# Folate transport and metabolism - Actinomyces urogenitalis
KEGG pathway auo04981
Organism: Actinomyces urogenitalis (Prokaryotes > Bacteria > Actinomycetota > Actinomyces)
Derived from the reference map by orthology, which does not show that the pathway is active here.
Only part of this genome's gene assignments is listed here.
Class: Organismal Systems > Digestive system

Genes:
- R3I39_06165: dihydrofolate reductase [K00287; EC 1.5.1.3]
- R3I39_06170: thymidylate synthase [K00560; EC 2.1.1.45]
- glyA (R3I39_10850): serine hydroxymethyltransferase [K00600; EC 2.1.2.1]
